A KEGG organism pathway
Organism: Leucobacter muris (Prokaryotes > Bacteria > Actinomycetota > Leucobacter)
Genes are placed on KEGG's reference pathway by orthology. The organism may not use every step.
Only part of this genome's gene assignments is listed here.

Reactions
* D-Glucose 1-phosphate <=> D-Glucose 6-phosphate (R08639, EC 5.4.2.2). Catalysed by phosphoglucomutase: Leucomu_12675.
* myo-Inositol => 2,4,6/3,5-Pentahydroxycyclohexanone. myo-Inositol + NAD+ <=> 2,4,6/3,5-Pentahydroxycyclohexanone + NADH + H+ (R01183, EC 1.1.1.18). Catalysed by myo-inositol 2-dehydrogenase / D-chiro-inositol 1-dehydrogenase: iolG (Leucomu_14750), Leucomu_14795.

Name of this pathway: Streptomycin biosynthesis - Leucobacter muris
KEGG pathway leu00521
Class: Metabolism > Biosynthesis of other secondary metabolites
